Organism: Tripterygium wilfordii
Source: MapMan bin assignment (PLAZA 5.0)

Genes assigned to this bin (1):
- TWI81G0630

MapMan bin: RNA processing > organelle machinery > RNA modification > C-to-U RNA editing > PPR-type RNA editing factor activities > RNA editing factor (PPME)
Identifier: 16.11.3.3.4.58
Parent bin: RNA processing > organelle machinery > RNA modification > C-to-U RNA editing > PPR-type RNA editing factor activities
